# Lipoic acid metabolism - Halomonas halophila
KEGG pathway hhao00785
Organism: Halomonas halophila (Prokaryotes > Bacteria > other Gammaproteobacteria > Halomonas)
Projected from a reference pathway through KEGG orthologs, so not all of it need apply to this organism.
Class: Metabolism > Metabolism of cofactors and vitamins

Pyruvate oxidation, pyruvate => acetyl-CoA (module M00307, complete in this genome):
(1) Pyruvate + Thiamin diphosphate => 2-(alpha-Hydroxyethyl)thiamine diphosphate. Pyruvate + Thiamin diphosphate <=> 2-(alpha-Hydroxyethyl)thiamine diphosphate + CO2 (R00014, EC 1.2.4.1). Catalysed by pyruvate dehydrogenase E1 component: aceE (QWG60_13545).
(2) 2-(alpha-Hydroxyethyl)thiamine diphosphate + Enzyme N6-(lipoyl)lysine <=> [Dihydrolipoyllysine-residue acetyltransferase] S-acetyldihydrolipoyllysine + Thiamin diphosphate (R03270, EC 1.2.4.1). Catalysed by pyruvate dehydrogenase E1 component: aceE.
(3) [Dihydrolipoyllysine-residue acetyltransferase] S-acetyldihydrolipoyllysine => Acetyl-CoA + Enzyme N6-(dihydrolipoyl)lysine. Acetyl-CoA + Enzyme N6-(dihydrolipoyl)lysine <=> CoA + [Dihydrolipoyllysine-residue acetyltransferase] S-acetyldihydrolipoyllysine (R02569, EC 2.3.1.12). Catalysed by pyruvate dehydrogenase E2 component (dihydrolipoyllysine-residue acetyltransferase): aceF (QWG60_13540).
Alternative to steps 1-3: Pyruvate => Acetyl-CoA. Pyruvate + CoA + NAD+ <=> Acetyl-CoA + CO2 + NADH + H+ (R00209, EC 1.2.1.104). Catalysed by pyruvate dehydrogenase E1 component: aceE; dihydrolipoyl dehydrogenase: lpdA (QWG60_05995); pyruvate dehydrogenase E2 component (dihydrolipoyllysine-residue acetyltransferase): aceF.
(4) Enzyme N6-(dihydrolipoyl)lysine <=> Enzyme N6-(lipoyl)lysine. Enzyme N6-(dihydrolipoyl)lysine + NAD+ <=> Enzyme N6-(lipoyl)lysine + NADH + H+ (R07618, EC 1.8.1.4). Catalysed by dihydrolipoyl dehydrogenase: lpdA.

Lipoic acid biosynthesis, plants and bacteria, octanoyl-ACP => dihydrolipoyl-E2/H (module M00881, complete in this genome):
(1) Octanoyl-[acp] => [Lipoyl-carrier protein E2]-N6-octanoyl-L-lysine. Octanoyl-[acp] + Lipoyl-carrier protein E2 <=> [Lipoyl-carrier protein E2]-N6-octanoyl-L-lysine + Acyl-carrier protein (R12427, EC 2.3.1.181). Catalysed by lipoyl(octanoyl) transferase: lipB (QWG60_06940).
(2) [Lipoyl-carrier protein E2]-N6-octanoyl-L-lysine => Enzyme N6-(dihydrolipoyl)lysine. [Lipoyl-carrier protein E2]-N6-octanoyl-L-lysine + [Fe-S] cluster scaffold protein carrying a [4Fe-4S]2+ cluster + 2 S-Adenosyl-L-methionine + 2 Reduced [2Fe-2S] ferredoxin + 8 H+ <=> Enzyme N6-(dihydrolipoyl)lysine + [Fe-S] cluster scaffold protein + 2 Hydrogen sulfide + 4 Fe2+ + 2 L-Methionine + 2 5'-Deoxyadenosine + 2 Oxidized [2Fe-2S] ferredoxin (R12423, EC 2.8.1.8). Catalysed by lipoyl synthase: lipA (QWG60_06945).
(3) From the substrate of step 1: Octanoyl-[acp] => [Glycine cleavage system H]-N6-octanoyl-L-lysine. Octanoyl-[acp] + Glycine cleavage system H <=> [Glycine cleavage system H]-N6-octanoyl-L-lysine + Acyl-carrier protein (R12428, EC 2.3.1.181). Catalysed by lipoyl(octanoyl) transferase: lipB.
(4) [Glycine cleavage system H]-N6-octanoyl-L-lysine => Dihydrolipoylprotein. [Glycine cleavage system H]-N6-octanoyl-L-lysine + [Fe-S] cluster scaffold protein carrying a [4Fe-4S]2+ cluster + 2 S-Adenosyl-L-methionine + 2 Reduced [2Fe-2S] ferredoxin + 8 H+ <=> Dihydrolipoylprotein + [Fe-S] cluster scaffold protein + 2 Hydrogen sulfide + 4 Fe2+ + 2 L-Methionine + 2 5'-Deoxyadenosine + 2 Oxidized [2Fe-2S] ferredoxin (R12424, EC 2.8.1.8). Catalysed by lipoyl synthase: lipA.

Glycine cleavage system (module M00621, complete in this genome):
(1) Glycine + Lipoylprotein <=> [Protein]-S8-aminomethyldihydrolipoyllysine + CO2 (R03425, EC 1.4.4.2). Catalysed by glycine cleavage system P protein (glycine dehydrogenase): gcvP (QWG60_08030).
(2) [Protein]-S8-aminomethyldihydrolipoyllysine + Tetrahydrofolate <=> Dihydrolipoylprotein + 5,10-Methylenetetrahydrofolate + Ammonia (R04125, EC 2.1.2.10). Catalysed by glycine cleavage system T protein (aminomethyltransferase): gcvT (QWG60_08045).
(3) Dihydrolipoylprotein <=> Lipoylprotein. Dihydrolipoylprotein + NAD+ <=> Lipoylprotein + NADH + H+ (R03815, EC 1.8.1.4). Catalysed by dihydrolipoyl dehydrogenase: lpdA.
(4) From the substrate of step 2: Glycine + Tetrahydrofolate => Ammonia + 5,10-Methylenetetrahydrofolate. Glycine + Tetrahydrofolate + NAD+ <=> 5,10-Methylenetetrahydrofolate + Ammonia + CO2 + NADH + H+ (R01221, EC 1.4.1.27). Catalysed by glycine cleavage system P protein (glycine dehydrogenase): gcvP; dihydrolipoyl dehydrogenase: lpdA; glycine cleavage system T protein (aminomethyltransferase): gcvT; glycine cleavage system H protein: gcvH (QWG60_08035).

Further reactions:
Links Enzyme N6-(dihydrolipoyl)lysine + 2-Methylpropanoyl-CoA and [Dihydrolipoyllysine-residue (2-methylpropanoyl)transferase] S-(2-methylpropanoyl)dihydrolipoyllysine. 2-Methylpropanoyl-CoA + Enzyme N6-(dihydrolipoyl)lysine <=> CoA + [Dihydrolipoyllysine-residue (2-methylpropanoyl)transferase] S-(2-methylpropanoyl)dihydrolipoyllysine (R02662, EC 2.3.1.168). Catalysed by 2-oxoisovalerate dehydrogenase E2 component (dihydrolipoyl transacylase): QWG60_08875.
Links Enzyme N6-(dihydrolipoyl)lysine + (S)-2-Methylbutanoyl-CoA and [Dihydrolipoyllysine-residue (2-methylpropanoyl)transferase] S-(2-methylbutanoyl)dihydrolipoyllysine. (S)-2-Methylbutanoyl-CoA + Enzyme N6-(dihydrolipoyl)lysine <=> CoA + [Dihydrolipoyllysine-residue (2-methylpropanoyl)transferase] S-(2-methylbutanoyl)dihydrolipoyllysine (R03174, EC 2.3.1.168). Catalysed by 2-oxoisovalerate dehydrogenase E2 component (dihydrolipoyl transacylase): QWG60_08875.
Links Enzyme N6-(dihydrolipoyl)lysine + 3-Methylbutanoyl-CoA and [Dihydrolipoyllysine-residue (2-methylpropanoyl)transferase] S-(3-methylbutanoyl)dihydrolipoyllysine. 3-Methylbutanoyl-CoA + Enzyme N6-(dihydrolipoyl)lysine <=> CoA + [Dihydrolipoyllysine-residue (2-methylpropanoyl)transferase] S-(3-methylbutanoyl)dihydrolipoyllysine (R04097, EC 2.3.1.168). Catalysed by 2-oxoisovalerate dehydrogenase E2 component (dihydrolipoyl transacylase): QWG60_08875.
2-Oxoglutarate + Thiamin diphosphate => 3-Carboxy-1-hydroxypropyl-ThPP. 2-Oxoglutarate + Thiamin diphosphate <=> 3-Carboxy-1-hydroxypropyl-ThPP + CO2 (R00621, EC 1.2.4.2). Catalysed by 2-oxoglutarate dehydrogenase E1 component: QWG60_05985.
3-Carboxy-1-hydroxypropyl-ThPP + Enzyme N6-(lipoyl)lysine <=> [Dihydrolipoyllysine-residue succinyltransferase] S-succinyldihydrolipoyllysine + Thiamin diphosphate (R03316, EC 1.2.4.2). Catalysed by 2-oxoglutarate dehydrogenase E1 component: QWG60_05985.
Links Thiamin diphosphate + 3-Methyl-2-oxobutanoic acid and 2-Methyl-1-hydroxypropyl-ThPP. 3-Methyl-2-oxobutanoic acid + Thiamin diphosphate <=> 2-Methyl-1-hydroxypropyl-ThPP + CO2 (R07599, EC 1.2.4.4). Catalysed by 2-oxoisovalerate dehydrogenase E1 component subunit alpha: QWG60_08885; 2-oxoisovalerate dehydrogenase E1 component subunit beta: QWG60_08880.
Links 2-Methyl-1-hydroxypropyl-ThPP + Enzyme N6-(lipoyl)lysine and Thiamin diphosphate + [Dihydrolipoyllysine-residue (2-methylpropanoyl)transferase] S-(2-methylpropanoyl)dihydrolipoyllysine. 2-Methyl-1-hydroxypropyl-ThPP + Enzyme N6-(lipoyl)lysine <=> [Dihydrolipoyllysine-residue (2-methylpropanoyl)transferase] S-(2-methylpropanoyl)dihydrolipoyllysine + Thiamin diphosphate (R07600, EC 1.2.4.4). Catalysed by 2-oxoisovalerate dehydrogenase E1 component subunit alpha: QWG60_08885; 2-oxoisovalerate dehydrogenase E1 component subunit beta: QWG60_08880.
Links Thiamin diphosphate + 4-Methyl-2-oxopentanoate and 3-Methyl-1-hydroxybutyl-ThPP. 4-Methyl-2-oxopentanoate + Thiamin diphosphate <=> 3-Methyl-1-hydroxybutyl-ThPP + CO2 (R07601, EC 1.2.4.4). Catalysed by 2-oxoisovalerate dehydrogenase E1 component subunit alpha: QWG60_08885; 2-oxoisovalerate dehydrogenase E1 component subunit beta: QWG60_08880.
Links 3-Methyl-1-hydroxybutyl-ThPP + Enzyme N6-(lipoyl)lysine and Thiamin diphosphate + [Dihydrolipoyllysine-residue (2-methylpropanoyl)transferase] S-(3-methylbutanoyl)dihydrolipoyllysine. 3-Methyl-1-hydroxybutyl-ThPP + Enzyme N6-(lipoyl)lysine <=> [Dihydrolipoyllysine-residue (2-methylpropanoyl)transferase] S-(3-methylbutanoyl)dihydrolipoyllysine + Thiamin diphosphate (R07602, EC 1.2.4.4). Catalysed by 2-oxoisovalerate dehydrogenase E1 component subunit alpha: QWG60_08885; 2-oxoisovalerate dehydrogenase E1 component subunit beta: QWG60_08880.
Links Thiamin diphosphate + (S)-3-Methyl-2-oxopentanoic acid and 2-Methyl-1-hydroxybutyl-ThPP. (S)-3-Methyl-2-oxopentanoic acid + Thiamin diphosphate <=> 2-Methyl-1-hydroxybutyl-ThPP + CO2 (R07603, EC 1.2.4.4). Catalysed by 2-oxoisovalerate dehydrogenase E1 component subunit alpha: QWG60_08885; 2-oxoisovalerate dehydrogenase E1 component subunit beta: QWG60_08880.
Links 2-Methyl-1-hydroxybutyl-ThPP + Enzyme N6-(lipoyl)lysine and Thiamin diphosphate + [Dihydrolipoyllysine-residue (2-methylpropanoyl)transferase] S-(2-methylbutanoyl)dihydrolipoyllysine. 2-Methyl-1-hydroxybutyl-ThPP + Enzyme N6-(lipoyl)lysine <=> [Dihydrolipoyllysine-residue (2-methylpropanoyl)transferase] S-(2-methylbutanoyl)dihydrolipoyllysine + Thiamin diphosphate (R07604, EC 1.2.4.4). Catalysed by 2-oxoisovalerate dehydrogenase E1 component subunit alpha: QWG60_08885; 2-oxoisovalerate dehydrogenase E1 component subunit beta: QWG60_08880.
[Dihydrolipoyllysine-residue succinyltransferase] S-glutaryldihydrolipoyllysine => Enzyme N6-(dihydrolipoyl)lysine + Glutaryl-CoA. Glutaryl-CoA + Enzyme N6-(dihydrolipoyl)lysine <=> CoA + [Dihydrolipoyllysine-residue succinyltransferase] S-glutaryldihydrolipoyllysine (R02571, EC 2.3.1.61). Catalysed by 2-oxoglutarate dehydrogenase E2 component (dihydrolipoamide succinyltransferase): odhB (QWG60_05990).
[Dihydrolipoyllysine-residue succinyltransferase] S-succinyldihydrolipoyllysine => Succinyl-CoA + Enzyme N6-(dihydrolipoyl)lysine. Succinyl-CoA + Enzyme N6-(dihydrolipoyl)lysine <=> CoA + [Dihydrolipoyllysine-residue succinyltransferase] S-succinyldihydrolipoyllysine (R02570, EC 2.3.1.61). Catalysed by 2-oxoglutarate dehydrogenase E2 component (dihydrolipoamide succinyltransferase): odhB.

Modules complete in this genome:
Glycine cleavage system (M00621)
Pyruvate oxidation, pyruvate => acetyl-CoA (M00307)
Lipoic acid biosynthesis, plants and bacteria, octanoyl-ACP => dihydrolipoyl-E2/H (M00881)
